Hexose metabolism in Algoriphagus hitonicola

Class: Carbohydrate metabolism. Proteins placed by automatic annotation (unreviewed entries).

Member: aldose 1-epimerase (EC 5.1.3.3). Genes: SAMN04487988_112104 (A0A1I2WG21)
  alpha-D-glucose = beta-D-glucose [RHEA:10264]
